Organism: Utricularia gibba
Source: MapMan bin assignment (PLAZA 5.0)

Genes assigned to this bin (1):
- unitig_21.g20250

MapMan bin: Coenzyme metabolism > coenzyme A biosynthesis > phosphopantetheine adenylyl transferase
Identifier: 7.4.5
Parent bin: Coenzyme metabolism > coenzyme A biosynthesis
